A KEGG organism pathway
Organism: Flavobacterium alkalisoli (Prokaryotes > Bacteria > Bacteroidota > Flavobacterium)
Genes are placed on KEGG's reference pathway by orthology. The organism may not use every step.

Reactions:
ADP-glucose => Amylose. ADP-glucose + Amylose <=> ADP + Amylose (R02421, EC 2.4.1.21). Catalysed by starch synthase: FUA48_02920.
D-Glucose 1-phosphate <=> D-Glucose 6-phosphate (R08639, EC 5.4.2.2). Catalysed by phosphoglucomutase: FUA48_08910.
alpha,alpha-Trehalose => D-Glucose. alpha,alpha-Trehalose + H2O <=> 2 D-Glucose (R00010, EC 3.2.1.28). Catalysed by alpha,alpha-trehalase: FUA48_16675.
beta-D-Glucose 1-phosphate <=> D-Glucose 6-phosphate (R11310, EC 5.4.2.6). Catalysed by beta-phosphoglucomutase: pgmB (FUA48_01900).
D-Glucose 6-phosphate <=> D-Fructose 6-phosphate (R00771, EC 5.3.1.9). Catalysed by glucose-6-phosphate isomerase: FUA48_04695.
UDP-glucose + D-Glucose 6-phosphate => alpha,alpha'-Trehalose 6-phosphate. UDP-glucose + alpha-D-Glucose 6-phosphate <=> UDP + alpha,alpha'-Trehalose 6-phosphate (R02737, EC 2.4.1.15). Catalysed by trehalose 6-phosphate synthase/phosphatase: FUA48_15575.
alpha,alpha'-Trehalose 6-phosphate => alpha,alpha-Trehalose. alpha,alpha'-Trehalose 6-phosphate + H2O <=> alpha,alpha-Trehalose + Orthophosphate (R02778, EC 3.1.3.12). Catalysed by trehalose 6-phosphate synthase/phosphatase: FUA48_15575.
Cellobiose => D-Glucose. Cellobiose + H2O <=> 2 D-Glucose (R00306, EC 3.2.1.21). Catalysed by beta-glucosidase: bglX (FUA48_10010), bglX (FUA48_10105), FUA48_15160, FUA48_15165, FUA48_15850, bglX (FUA48_00695).
Cellulose => Cellodextrin. Cellulose + H2O <=> Cellulose + Cellodextrin (R11307, EC 3.2.1.4). Catalysed by endoglucanase: FUA48_12530, FUA48_00815.
Cellodextrin => Cellobiose + D-Glucose. Cellodextrin + (n-2) H2O <=> (n-2) D-Glucose + Cellobiose (R02887, EC 3.2.1.21). Catalysed by beta-glucosidase: bglX, FUA48_15160, FUA48_15165, FUA48_15850.
Cellodextrin <=> Cellobiose (R11308, EC 3.2.1.4). Catalysed by endoglucanase: FUA48_12530, FUA48_00815.
Starch => D-Glucose. Starch + H2O <=> D-Glucose + Starch (R01790, EC 3.2.1.3). Catalysed by glucan 1,4-alpha-glucosidase: FUA48_02360.
Starch <=> Dextrin + Maltose (R02112, EC 3.2.1.1). Catalysed by alpha-amylase: FUA48_00200, FUA48_00505.
Maltose => D-Glucose. Maltose + H2O <=> 2 D-Glucose (R00028, EC 3.2.1.20). Catalysed by alpha-glucosidase: FUA48_08150, FUA48_09585, FUA48_15155.
Maltose => D-Glucose + beta-D-Glucose 1-phosphate. Maltose + Orthophosphate <=> D-Glucose + beta-D-Glucose 1-phosphate (R01555, EC 2.4.1.8). Catalysed by maltose phosphorylase: FUA48_01895.
Dextrin => D-Glucose. Dextrin + H2O <=> D-Glucose + Dextrin (R01791, EC 3.2.1.3). Catalysed by glucan 1,4-alpha-glucosidase: FUA48_02360.
Maltodextrin => Maltose. Maltodextrin + H2O <=> Maltose (R11262, EC 3.2.1.1). Catalysed by alpha-amylase: FUA48_00200, FUA48_00505.
Sucrose => D-Glucose + D-Fructose. Sucrose + H2O <=> D-Fructose + D-Glucose (R00801, EC 3.2.1.20). Catalysed by alpha-glucosidase: FUA48_08150, FUA48_09585, FUA48_15155.
beta-D-Glucoside => D-Glucose. beta-D-Glucoside + H2O <=> D-Glucose + ROH (R03527, EC 3.2.1.21). Catalysed by beta-glucosidase: bglX, FUA48_15160, FUA48_15165, FUA48_15850.

This pathway is Starch and sucrose metabolism - Flavobacterium alkalisoli.
KEGG pathway fak00500
Class: Metabolism > Carbohydrate metabolism
